Pentose phosphate pathway - Piscirickettsia salmonis
KEGG pathway psal00030
Organism: Piscirickettsia salmonis (Prokaryotes > Bacteria > other Gammaproteobacteria > Piscirickettsia)
The steps and any description are KEGG's general ones. This genome's genes are matched to them by orthology.
Class: Metabolism > Carbohydrate metabolism

## Pentose phosphate pathway, non-oxidative phase, fructose-6P => ribose-5P (module M00007, complete in this genome)
Step 1: D-Fructose 6-phosphate + D-Glyceraldehyde 3-phosphate <=> D-Erythrose 4-phosphate + D-Xylulose 5-phosphate (R01067, EC 2.2.1.1). Catalysed by transketolase: PSLF89_1024.
Step 2: D-Erythrose 4-phosphate + D-Fructose 6-phosphate <=> Sedoheptulose 7-phosphate + D-Glyceraldehyde 3-phosphate. Sedoheptulose 7-phosphate + D-Glyceraldehyde 3-phosphate <=> D-Erythrose 4-phosphate + D-Fructose 6-phosphate (R08575, EC 2.2.1.2). Catalysed by transaldolase: PSLF89_1190.
Step 3: Sedoheptulose 7-phosphate + D-Glyceraldehyde 3-phosphate <=> D-Ribose 5-phosphate + D-Xylulose 5-phosphate (R01641, EC 2.2.1.1). Catalysed by transketolase: PSLF89_1024.
Step 4: D-Xylulose 5-phosphate <=> D-Ribulose 5-phosphate. D-Ribulose 5-phosphate <=> D-Xylulose 5-phosphate (R01529, EC 5.1.3.1). Catalysed by ribulose-phosphate 3-epimerase: PSLF89_3122.
Step 5: D-Ribulose 5-phosphate <=> D-Ribose 5-phosphate. D-Ribose 5-phosphate <=> D-Ribulose 5-phosphate (R01056, EC 5.3.1.6). Catalysed by ribose 5-phosphate isomerase A: PSLF89_374.

## Pentose phosphate pathway (Pentose phosphate cycle) (module M00004, partly present)
Step 1: beta-D-Glucose 6-phosphate => D-Glucono-1,5-lactone 6-phosphate. Reaction R02736 or R10907. No gene is listed for this step.
Step 2: D-Glucono-1,5-lactone 6-phosphate => 6-Phospho-D-gluconate. Reaction R02035. No gene is listed for this step.
Step 3: 6-Phospho-D-gluconate => D-Ribulose 5-phosphate. Reaction R01528 or R10221. No gene is listed for this step.
Step 4: D-Ribulose 5-phosphate <=> D-Xylulose 5-phosphate. Reaction R01529 (PSLF89_3122), as in step 4 of module M00007.
Step 5: From the product of step 3: D-Ribulose 5-phosphate <=> D-Ribose 5-phosphate. Reaction R01056 (PSLF89_374), as in step 5 of module M00007.
Step 6: D-Ribose 5-phosphate + D-Xylulose 5-phosphate <=> Sedoheptulose 7-phosphate + D-Glyceraldehyde 3-phosphate. Reaction R01641 (PSLF89_1024), as in step 3 of module M00007.
Step 7: Sedoheptulose 7-phosphate + D-Glyceraldehyde 3-phosphate <=> D-Erythrose 4-phosphate + D-Fructose 6-phosphate. Reaction R08575 (PSLF89_1190), as in step 2 of module M00007.
Step 8: D-Erythrose 4-phosphate + D-Xylulose 5-phosphate <=> D-Fructose 6-phosphate + D-Glyceraldehyde 3-phosphate. Reaction R01067 (PSLF89_1024), as in step 1 of module M00007.
Step 9: D-Fructose 6-phosphate <=> alpha-D-Glucose 6-phosphate. alpha-D-Glucose 6-phosphate <=> D-Fructose 6-phosphate (R13199, EC 5.3.1.9). Catalysed by glucose-6-phosphate isomerase: PSLF89_1160.
Step 10: alpha-D-Glucose 6-phosphate <=> beta-D-Glucose 6-phosphate (R02739, EC 5.3.1.9). Catalysed by glucose-6-phosphate isomerase: PSLF89_1160.

## Formaldehyde assimilation, ribulose monophosphate pathway (module M00345, partly present)
Step 1: D-Ribulose 5-phosphate + Formaldehyde <=> D-arabino-Hex-3-ulose 6-phosphate. Reaction R05338. No gene is listed for this step.
Step 2: D-arabino-Hex-3-ulose 6-phosphate <=> D-Fructose 6-phosphate. Reaction R05339. No gene is listed for this step.
Step 3: D-Fructose 6-phosphate => D-Fructose 1,6-bisphosphate. ATP + D-Fructose 6-phosphate <=> ADP + D-Fructose 1,6-bisphosphate (R00756, EC 2.7.1.11). Catalysed by ATP-dependent phosphofructokinase / diphosphate-dependent phosphofructokinase: PSLF89_1090.
Step 4: D-Fructose 1,6-bisphosphate <=> D-Glyceraldehyde 3-phosphate. D-Fructose 1,6-bisphosphate <=> Glycerone phosphate + D-Glyceraldehyde 3-phosphate (R01068, EC 4.1.2.13). Catalysed by fructose-bisphosphate aldolase, class II: PSLF89_1028.

## Further reactions
- D-Ribose 5-phosphate <=> 5-Phospho-alpha-D-ribose 1-diphosphate. ATP + D-Ribose 5-phosphate <=> AMP + 5-Phospho-alpha-D-ribose 1-diphosphate (R01049, EC 2.7.6.1). Catalysed by ribose-phosphate pyrophosphokinase: PSLF89_3004.
- D-Fructose 6-phosphate <=> D-Fructose 1,6-bisphosphate. Diphosphate + D-Fructose 6-phosphate <=> Orthophosphate + D-Fructose 1,6-bisphosphate (R00764, EC 2.7.1.90). Catalysed by ATP-dependent phosphofructokinase / diphosphate-dependent phosphofructokinase: PSLF89_1090.
- alpha-D-Glucose 6-phosphate <=> beta-D-Fructose 6-phosphate (R02740, EC 5.3.1.9). Catalysed by glucose-6-phosphate isomerase: PSLF89_1160.
- alpha-D-Ribose 1-phosphate <=> D-Ribose 5-phosphate (R01057, EC 5.4.2.2, 5.4.2.7). Catalysed by phosphopentomutase: PSLF89_1894; phosphomannomutase / phosphoglucomutase: PSLF89_211.
- 2-Deoxy-D-ribose 1-phosphate <=> 2-Deoxy-D-ribose 5-phosphate (R02749, EC 5.4.2.7). Catalysed by phosphopentomutase: PSLF89_1894.
- 2-Deoxy-D-ribose 5-phosphate <=> D-Glyceraldehyde 3-phosphate. 2-Deoxy-D-ribose 5-phosphate <=> D-Glyceraldehyde 3-phosphate + Acetaldehyde (R01066, EC 4.1.2.4). Catalysed by deoxyribose-phosphate aldolase: PSLF89_1895.

## Modules complete in this genome
- PRPP biosynthesis, ribose-5P => PRPP (M00005)
- Pentose phosphate pathway, non-oxidative phase, fructose-6P => ribose-5P (M00007)
